Organism: Marchantia polymorpha
Source: MapMan bin assignment (PLAZA 5.0)

Genes assigned to this bin (1):
- Mapoly0257s0001

MapMan bin: Polyamine metabolism > polyamine degradation > copper-containing amine oxidase (CuAO)
Identifier: 8.5.1
Parent bin: Polyamine metabolism > polyamine degradation
